# Chemical carcinogenesis - receptor activation - Myotis yumanensis (Yuma myotis)
KEGG pathway myum05207
Organism: Myotis yumanensis (Yuma myotis) (Eukaryotes > Animals > Mammals > Chiroptera)
Genes are placed on KEGG's reference pathway by orthology. The organism may not use every step.
Class: Human Diseases > Cancer: overview

## Interactions and regulation (reference wiring, genes placed by orthology)
Key: -> activation, -| inhibition, => induced expression, =| repressed expression, --- binding, -+- dissociation, ..> indirect effect, -/- lost interaction, ... state change.
Nicotine -> CHRNA7; CHRNA4/CHRNB2; CHRNA3/CHRNB4; CHRNA3/CHRNB2
CHRNA4/CHRNB2 -> JAK2
JAK2 -> STAT3
STAT3 => IKBKE; CCND1
CHRNA7 -> ARRB2/ARRB1; JAK2
ARRB2/ARRB1 -> SRC
SRC -> RAF1
RAF1 -> RB1
RB1 -/- E2F1
E2F1 => CDC6; CDC25A/139005238 [CDC25A]
4-(N-Nitrosomethylamino)-1-(3-pyridyl)-1-butanone -> CHRNA7; CHRNA4/CHRNB2; CHRNA3/CHRNB4; CHRNA3/CHRNB2
N'-Nitrosonornicotine -> CHRNA7; CHRNA4/CHRNB2; CHRNA3/CHRNB4; CHRNA3/CHRNB2
Calcium cation -> PIK3CD group (PIK3CD, PIK3CA, PIK3CB, PIK3R3, PIK3R1, PIK3R2); HRAS/KRAS/NRAS
PIK3CD group -> Phosphatidylinositol-3,4,5-trisphosphate
Phosphatidylinositol-3,4,5-trisphosphate -> AKT2/AKT3/AKT1
AKT2/AKT3/AKT1 -> MTOR; NFKB1/RELA
HRAS/KRAS/NRAS -> RAF1
RAF1 -> MAP2K1/MAP2K2 (phosphorylation)
MAP2K1/MAP2K2 -> MAPK1/MAPK3 (phosphorylation)
MAPK1/MAPK3 -> FOS; JUN; MYC; BCL2
Serotonin -> PRKCA/PRKCB/PRKCG (indirect effect)
PRKCA/PRKCB/PRKCG -> RAF1
Bombesin -> PRKCA/PRKCB/PRKCG (indirect effect)
L-Adrenaline -> ADRB1/ADRB2/ADRB3
ADRB1/ADRB2/ADRB3 -> GNAS/139013592 [GNAS]; GNAI2/GNAI3/GNAI1
GNAI2/GNAI3/GNAI1 -> PIK3CD group
AKT2/AKT3/AKT1 -| BAD (phosphorylation)
GNAS/139013592 [GNAS] -> ADCY1 group (ADCY1, ADCY2, ADCY3, ADCY4, ADCY5, ADCY6, ADCY7, ADCY8, ADCY9)
ADCY1 group -> 3',5'-Cyclic AMP
3',5'-Cyclic AMP -> PRKACB/PRKACA
PRKACB/PRKACA -> CREB1 group (CREB1, ATF2, ATF4, CREB3L4, CREB3L3, CREB3L2, CREB3L1, CREB3, ATF6B, 139016446 [CREB5]) (phosphorylation)
L-Noradrenaline -> ADRB1/ADRB2/ADRB3
Nicotine -> ADRB1/ADRB2/ADRB3; CHRNA9
CHRNA9 -> PIK3CD group
PIK3CD group -> RPS6KA1/RPS6KA2
AKT2/AKT3/AKT1 -> ESR1/ESR2 (phosphorylation)
RPS6KA1/RPS6KA2 -> ESR1/ESR2
4-(N-Nitrosomethylamino)-1-(3-pyridyl)-1-butanone -> ADRB1/ADRB2/ADRB3; CHRNA9
Bisphenol A -> ESR1/ESR2
ESR1/ESR2 -> SRC
SRC -> HRAS/KRAS/NRAS
MAPK1/MAPK3 -> ESR1/ESR2 (phosphorylation)
Estradiol-17beta -> ESR1/ESR2
Bisphenol A -> EGFR
EGFR -> GRB2
GRB2 -> SOS2/SOS1
SOS2/SOS1 -> HRAS/KRAS/NRAS
the complex of VDR/FOS/JUN + ESR1/ESR2 => CHRNA9; CCND3
Arsenite/Sodium arsenite -> EGFR
EGFR -> PIK3CD group
AKT2/AKT3/AKT1 -> MTOR (indirect effect)
MTOR -| EIF4EBP1/139004799 [EIF4EBP1] (phosphorylation)
MTOR -> RPS6KB1/RPS6KB2 (phosphorylation)
Progesterone -> PAQR7/PAQR8/PAQR5; PGR
PAQR7/PAQR8/PAQR5 -> PIK3CD group
Medroxyprogesterone acetate -> PAQR7/PAQR8/PAQR5; the complex of PGR + SRC; PGR
the complex of PGR + SRC -> PIK3CD group; GRB2
PGR => CCND1; TNFSF11; STAT5B/138994471 [STAT5A]; BCL6; KLF5; KLF4; WNT1; NOTCH2; JAG1
ESR1/ESR2 => EGF; FGF20 group (FGF20, FGF6, FGF9, FGF5, FGF10, FGF17, FGF22, FGF18, FGF7, FGF4, FGF3, FGF8); DLL3/DLL4/DLL1
2,3,7,8-Tetrachlorodibenzodioxin -> AHR
Benzo[a]pyrene -> AHR
Hexachlorobenzene -> AHR
3,3',4,4',5-Pentachlorobiphenyl -> AHR
the complex of AHR + ARNT => CYP1A1; CYP1B1; EPHX1 group (EPHX1, EPHX2, EPHX3, EPHX4); 138994433 [UGT] group (138994433 [UGT], 138995101 [UGT], 138995128 [UGT], 138995135 [UGT], 138995208 [UGT], 139007077 [UGT], 139015126 [UGT], 139015416 [UGT])
Bis(2-ethylhexyl)phthalate -> PPARA
Di(2-ethylhexyl) adipate -> PPARA
Nafenopin -> PPARA
Clofibrate -> PPARA
Gemfibrozil -> PPARA
Trichloroacetate -> PPARA
RXRA/RXRB/RXRG => CYP1A1/CYP1A2
PPARA --- RXRA/RXRB/RXRG

## Genes
138994433: UDP-glucuronosyltransferase 2A2-like [K00699; EC 2.4.1.17]
138995101: UDP-glucuronosyltransferase 2A1-like isoform X1 [K00699; EC 2.4.1.17]
138995128: UDP-glucuronosyltransferase 2B31-like [K00699; EC 2.4.1.17]
138995135: UDP-glucuronosyltransferase 2B31-like isoform X1 [K00699; EC 2.4.1.17]
138995208: UDP-glucuronosyltransferase 2B31-like isoform X1 [K00699; EC 2.4.1.17]
139007077: UDP-glucuronosyltransferase 2B31-like [K00699; EC 2.4.1.17]
139015126: UDP-glucuronosyltransferase 1A1-like isoform X1 [K00699; EC 2.4.1.17]
139015416: LOW QUALITY PROTEIN: UDP-glucuronosyltransferase 1-6-like [K00699; EC 2.4.1.17]
PIK3CD (139002846): (RefSeq) phosphatidylinositol 4,5-bisphosphate 3-kinase catalytic subunit delta isoform isoform X1 [K00922; EC 2.7.1.153]
PIK3CA (139004081): (RefSeq) phosphatidylinositol 4,5-bisphosphate 3-kinase catalytic subunit alpha isoform [K00922; EC 2.7.1.153]
PIK3CB (139022390): (RefSeq) phosphatidylinositol 4,5-bisphosphate 3-kinase catalytic subunit beta isoform isoform X1 [K00922; EC 2.7.1.153]
EPHX1 (138999231): microsomal epoxide hydrolase [K01253; EC 3.3.2.9]
BAD (139018700): Bcl-2-antagonist of cell death [K02158]
BCL2 (139013922): apoptosis regulator Bcl-2 [K02161]
CDC6 (138993871): cell division control protein 6 [K02213]
NFKB1 (138992969): nuclear factor NF-kappa-B p105 subunit [K02580]
PIK3R3 (139003233): (RefSeq) phosphatidylinositol 3-kinase regulatory subunit gamma [K02649]
PIK3R1 (139008634): (RefSeq) phosphatidylinositol 3-kinase regulatory subunit alpha isoform X1 [K02649]
PIK3R2 (139011132): (RefSeq) phosphatidylinositol 3-kinase regulatory subunit beta [K02649]
PRKCA (138993756): (RefSeq) protein kinase C alpha type isoform X1 [K02677; EC 2.7.11.13]
HRAS (139018599): (RefSeq) GTPase HRas isoform X1 [K02833]
SOS2 (139013792): son of sevenless [K03099]
SOS1 (139019838): son of sevenless [K03099]
WNT1 (139005556): (RefSeq) proto-oncogene Wnt-1 [K03209]
139009179: heat shock protein HSP 90-alpha [K04079]
139010135: heat shock protein HSP 90-alpha [K04079]
HSP90AB1 (139012474): (RefSeq) heat shock protein HSP 90-beta [K04079]
ADRB1 (139021717): adrenergic receptor beta-1 [K04141]
ADRB2 (139010340): adrenergic receptor beta-2 [K04142]
ADRB3 (139005990): adrenergic receptor beta-3 [K04143]
CACNA1A (139011028): voltage-dependent calcium channel P/Q type alpha-1A [K04344]
PRKACB (139003501): protein kinase A [K04345; EC 2.7.11.11]
PRKACA (139011016): protein kinase A [K04345; EC 2.7.11.11]
EGF (138992192): epidermal growth factor [K04357]
FGF20 (139004855): (RefSeq) fibroblast growth factor 20 [K04358]
FGF6 (139005280): (RefSeq) fibroblast growth factor 6 [K04358]
FGF9 (139006727): (RefSeq) fibroblast growth factor 9 [K04358]
FGF5 (139006756): (RefSeq) fibroblast growth factor 5 [K04358]
FGF10 (139008541): (RefSeq) fibroblast growth factor 10 [K04358]
FGF17 (139009958): (RefSeq) fibroblast growth factor 17 isoform X1 [K04358]
FGF22 (139010749): (RefSeq) fibroblast growth factor 22 isoform X1 [K04358]
FGF18 (139011582): (RefSeq) fibroblast growth factor 18 [K04358]
FGF7 (139015514): (RefSeq) fibroblast growth factor 7 [K04358]
FGF4 (139017850): (RefSeq) fibroblast growth factor 4 [K04358]
FGF3 (139017852): (RefSeq) fibroblast growth factor 3 [K04358]
FGF8 (139021458): (RefSeq) fibroblast growth factor 8 [K04358]
EGFR (139016584): epidermal growth factor receptor [K04361; EC 2.7.10.1]
GRB2 (138994590): (RefSeq) growth factor receptor-bound protein 2 isoform X1 [K04364]
RAF1 (139022440): RAF proto-oncogene serine/threonine-protein kinase [K04366; EC 2.7.11.1]
MAP2K1 (139013923): mitogen-activated protein kinase kinase 1 [K04368; EC 2.7.12.2]
MAP2K2 (139010841): mitogen-activated protein kinase kinase 2 [K04369; EC 2.7.12.2]
MAPK1 (138997965): mitogen-activated protein kinase 1/3 [K04371; EC 2.7.11.24]
MAPK3 (139009286): mitogen-activated protein kinase 1/3 [K04371; EC 2.7.11.24]
RPS6KA1 (139003045): ribosomal protein S6 kinase alpha-1/2/3/6 [K04373; EC 2.7.11.1]
RPS6KA2 (139012034): ribosomal protein S6 kinase alpha-1/2/3/6 [K04373; EC 2.7.11.1]
ATF4 (139007581): cyclic AMP-dependent transcription factor ATF-4 [K04374]
MYC (138993188): Myc proto-oncogene protein [K04377]
FOS (139011136): (RefSeq) LOW QUALITY PROTEIN: protein c-Fos [K04379]
ARRB2 (138993644): (RefSeq) LOW QUALITY PROTEIN: beta-arrestin-2 [K04439]
ARRB1 (139017346): (RefSeq) beta-arrestin-1 isoform X1 [K04439]
JAK2 (139021235): Janus kinase 2 [K04447; EC 2.7.10.2]
JUN (139003413): transcription factor AP-1 [K04448]
ATF2 (139015220): cyclic AMP-dependent transcription factor ATF-2 [K04450]
AKT2 (138997067): RAC serine/threonine-protein kinase [K04456; EC 2.7.11.1]
AKT3 (138999269): RAC serine/threonine-protein kinase [K04456; EC 2.7.11.1]
AKT1 (139008629): RAC serine/threonine-protein kinase [K04456; EC 2.7.11.1]
CCND1 (139018840): G1/S-specific cyclin-D1 [K04503]
GNAI2 (138992480): guanine nucleotide-binding protein G(i) subunit alpha [K04630]
GNAI3 (138996044): guanine nucleotide-binding protein G(i) subunit alpha [K04630]
GNAI1 (139016472): guanine nucleotide-binding protein G(i) subunit alpha [K04630]
GNAS (139013590): guanine nucleotide-binding protein G(s) subunit alpha [K04632]
139013592: guanine nucleotide-binding protein G(s) subunit alpha [K04632]
RPS6KB1 (138994707): ribosomal protein S6 kinase beta [K04688; EC 2.7.11.1]
RPS6KB2 (139018814): ribosomal protein S6 kinase beta [K04688; EC 2.7.11.1]
STAT3 (138994394): signal transducer and activator of transcription 3 [K04692]
RELA (139018756): transcription factor p65 [K04735]
CHRNA3 (138998346): nicotinic acetylcholine receptor alpha-3 [K04805]
CHRNA4 (139013556): nicotinic acetylcholine receptor alpha-4 [K04806]
CHRNA7 (138998256): nicotinic acetylcholine receptor alpha-7 [K04809]
CHRNA9 (139007335): nicotinic acetylcholine receptor alpha-9 [K04810]
CHRNB2 (138995939): nicotinic acetylcholine receptor beta-2 [K04813]
CHRNB4 (138998259): nicotinic acetylcholine receptor beta-4 [K04815]
CACNA1B (139020616): voltage-dependent calcium channel N type alpha-1B [K04849]
CACNA1C (139006798): voltage-dependent calcium channel L type alpha-1C [K04850]
CACNA1D (138992215): voltage-dependent calcium channel L type alpha-1D [K04851]
CACNA1S (138999339): voltage-dependent calcium channel L type alpha-1S [K04857]
VEGFA (139012479): (RefSeq) vascular endothelial growth factor A, long form [K05448]
TNFSF11 (139005049): tumor necrosis factor ligand superfamily member 11 [K05473]
SRC (139013872): (RefSeq) proto-oncogene tyrosine-protein kinase Src isoform X1 [K05704; EC 2.7.10.2]
CREB1 (139014962): cyclic AMP-responsive element-binding protein 1 [K05870]
DLL3 (138996988): delta [K06051]
DLL4 (139003316): delta [K06051]
DLL1 (139012017): delta [K06051]
JAG1 (139013691): jagged-1 [K06052]
RB1 (139006626): retinoblastoma-associated protein [K06618]
CDC25A (138992415): M-phase inducer phosphatase 1 [K06645; EC 3.1.3.48]
139005238: M-phase inducer phosphatase 1 [K06645; EC 3.1.3.48]
MTOR (139002866): (RefSeq) serine\/threonine-protein kinase mTOR isoform X1 [K07203; EC 2.7.11.1]
139004799: eukaryotic translation initiation factor 4E binding protein 1 [K07205]
EIF4EBP1 (139005991): eukaryotic translation initiation factor 4E binding protein 1 [K07205]
IKBKE (138995850): inhibitor of nuclear factor kappa-B kinase subunit epsilon [K07211; EC 2.7.11.10]
PPARA (139007661): peroxisome proliferator-activated receptor alpha [K07294]
CYP1A1 (139020615): cytochrome P450 family 1 subfamily A1 [K07408; EC 1.14.14.1]
CYP1A2 (139005201): cytochrome P450 family 1 subfamily A2 [K07409; EC 1.14.14.1]
CYP1B1 (139019830): cytochrome P450 family 1 subfamily B1 [K07410; EC 1.14.14.1]
KRAS (139007267): (RefSeq) GTPase KRas isoform X1 [K07827]
NRAS (138995405): (RefSeq) GTPase NRas [K07828]
ADCY1 (139016597): adenylate cyclase 1 [K08041; EC 4.6.1.1]
ADCY2 (139008573): adenylate cyclase 2 [K08042; EC 4.6.1.1]
ADCY3 (139019732): adenylate cyclase 3 [K08043; EC 4.6.1.1]
ADCY4 (139018554): adenylate cyclase 4 [K08044; EC 4.6.1.1]
ADCY5 (139003913): adenylate cyclase 5 [K08045; EC 4.6.1.1]
ADCY6 (139007180): adenylate cyclase 6 [K08046; EC 4.6.1.1]
ADCY7 (138997007): adenylate cyclase 7 [K08047; EC 4.6.1.1]
ADCY8 (138993237): adenylate cyclase 8 [K08048; EC 4.6.1.1]
ADCY9 (139009105): adenylate cyclase 9 [K08049; EC 4.6.1.1]
RXRA (139020639): retinoid X receptor alpha [K08524]
RXRB (139012631): retinoid X receptor beta [K08525]
RXRG (138995417): retinoid X receptor gamma [K08526]
VDR (139007191): vitamin D3 receptor [K08539]
ESR1 (139012080): estrogen receptor alpha [K08550]
ESR2 (139012533): estrogen receptor beta [K08551]
PGR (139017461): progesterone receptor [K08556]
EPHX2 (139010731): soluble epoxide hydrolase / lipid-phosphate phosphatase [K08726; EC 3.3.2.10, 3.1.3.76]
139016446: cyclic AMP-responsive element-binding protein 5 [K09047]
CREB3L4 (138995702): cyclic AMP-responsive element-binding protein 3 [K09048]
CREB3L3 (139010842): cyclic AMP-responsive element-binding protein 3 [K09048]
CREB3L2 (139016231): cyclic AMP-responsive element-binding protein 3 [K09048]
CREB3L1 (139018904): cyclic AMP-responsive element-binding protein 3 [K09048]
CREB3 (139021062): cyclic AMP-responsive element-binding protein 3 [K09048]
ATF6B (139012673): cyclic AMP-dependent transcription factor ATF-6 beta [K09049]
AHR (139016393): aryl hydrocarbon receptor [K09093]
ARNT (138996245): aryl hydrocarbon receptor nuclear translocator [K09097]
KLF5 (139006579): krueppel-like factor 5 [K09206]
HSP90B1 (139007464): (RefSeq) endoplasmin [K09487]
CCND3 (139012523): G1/S-specific cyclin-D3 [K10152]
138994471: signal transducer and activator of transcription 5A [K11223]
STAT5B (138994472): signal transducer and activator of transcription 5B [K11224]
KPNB1 (138994814): importin subunit beta-1 [K14293]
KPNA6 (139003115): importin subunit alpha-6/7 [K15042]
KPNA5 (139012118): importin subunit alpha-6/7 [K15042]
KPNA2 (138994359): importin subunit alpha-1/8 [K15043]
KPNA7 (139011688): importin subunit alpha-1/8 [K15043]
BCL6 (139004003): B-cell lymphoma 6 protein [K15618]
PTGES3 (139007013): cytosolic prostaglandin-E synthase [K15730; EC 5.3.99.3]
E2F1 (139013817): transcription factor E2F1 [K17454]
AIPL1 (138994267): AH receptor-interacting protein [K17767]
AIP (139018818): AH receptor-interacting protein [K17767]
KLF4 (139020885): krueppel-like factor 4 [K17846]
FGF2 (139010558): (RefSeq) fibroblast growth factor 2 [K18497]
PRKCB (139009377): classical protein kinase C beta type [K19662; EC 2.7.11.13]
PRKCG (138999683): classical protein kinase C gamma type [K19663; EC 2.7.11.13]
NOTCH2 (138995430): Notch 2 [K20994]
EPHX3 (139009917): epoxide hydrolase 3 [K22368; EC 3.3.2.10]
EPHX4 (139001899): epoxide hydrolase 4 [K22369; EC 3.3.-.-]
KPNA4 (139004137): importin subunit alpha-4/3 [K23583]
KPNA3 (139006636): importin subunit alpha-4/3 [K23583]
KPNA1 (139003896): importin subunit alpha-5 [K23940]
PAQR7 (139003020): membrane progestin receptor alpha [K25039]
PAQR8 (139012447): membrane progestin receptor beta [K25040]
PAQR5 (139013869): membrane progestin receptor gamma [K25041]
